Myo-inositol biosynthesis in Phocoena sinus

Class: Polyol metabolism. Proteins placed by automatic annotation (unreviewed entries).

Sub-pathway: myo-inositol from D-glucose 6-phosphate
Step 1 of 2: inositol-3-phosphate synthase (EC 5.5.1.4). Genes: ISYNA1 (A0A8C9B2H7)
  D-glucose 6-phosphate = 1D-myo-inositol 3-phosphate [RHEA:10716]
Step 2 of 2: inositol-phosphate phosphatase (EC 3.1.3.25); D-galactose 1-phosphate phosphatase (EC 3.1.3.94). Genes: IMPA2 (A0A8C9E9Q3)
  a myo-inositol phosphate + H2O = myo-inositol + phosphate [RHEA:24056]
  alpha-D-galactose 1-phosphate + H2O = D-galactose + phosphate [RHEA:29315]
  beta-D-fructose 1-phosphate + H2O = D-fructose + phosphate [RHEA:35603]
  scyllo-inositol 1-phosphate + H2O = scyllo-inositol + phosphate [RHEA:82131]
  D-glucose 6-phosphate + H2O = D-glucose + phosphate [RHEA:16689]
Step 2 of 2: inositol-phosphate phosphatase (EC 3.1.3.25); D-galactose 1-phosphate phosphatase (EC 3.1.3.94). Genes: IMPA1 (A0A8C9E0Z6)
  a myo-inositol phosphate + H2O = myo-inositol + phosphate [RHEA:24056]
  alpha-D-galactose 1-phosphate + H2O = D-galactose + phosphate [RHEA:29315]
  1D-myo-inositol 5-phosphate + H2O = myo-inositol + phosphate [RHEA:44156]
  1D-myo-inositol 3-phosphate + H2O = myo-inositol + phosphate [RHEA:30739]
  1D-myo-inositol 2-phosphate + H2O = myo-inositol + phosphate [RHEA:44152]
  adenosine 2'-phosphate + H2O = adenosine + phosphate [RHEA:37343]
  alpha-D-glucose 1-phosphate + H2O = D-glucose + phosphate [RHEA:19933]
  glycerol 2-phosphate + H2O = glycerol + phosphate [RHEA:13105]
  1D-myo-inositol 1-phosphate + H2O = myo-inositol + phosphate [RHEA:27670]
  1D-myo-inositol 4-phosphate + H2O = myo-inositol + phosphate [RHEA:30735]
  1D-myo-inositol 6-phosphate + H2O = myo-inositol + phosphate [RHEA:44160]
  D-glucose 6-phosphate + H2O = D-glucose + phosphate [RHEA:16689]
  scyllo-inositol 1-phosphate + H2O = scyllo-inositol + phosphate [RHEA:82131]
  beta-D-fructose 1-phosphate + H2O = D-fructose + phosphate [RHEA:35603]
